Organism: Thermoflavifilum thermophilum. Proteins placed by automatic annotation (unreviewed entries).

Sub-pathway: D-xylulose 5-phosphate from L-arabinose (bacterial route)
Step 1 of 3: L-arabinose isomerase (EC 5.3.1.4). Genes: araA (SAMN05660895_1738, A0A1I7NFX7)
  beta-L-arabinopyranose = L-ribulose [RHEA:14821]

Pathway: L-arabinose degradation via L-ribulose (carbohydrate degradation) in Thermoflavifilum thermophilum.
